Solute transport > carrier-mediated transport > OPT family > oligopeptide transporter (OPT)
Solanum lycopersicum, MapMan bin assignment (MapMan store resource 539)

Identifier: 24.2.10.2
Parent bin: Solute transport > carrier-mediated transport > OPT family

Genes assigned to this bin (11):
- LOC101244460 (oligopeptide transporter 7-like)
- LOC101249075 (oligopeptide transporter 4-like)
- LOC101255671 (oligopeptide transporter 6)
- LOC101263902 (oligopeptide transporter 2-like)
- LOC101265194 (oligopeptide transporter 3)
- LOC101267433 (oligopeptide transporter 7)
- Solyc01g106200
- Solyc01g150169
- Solyc02g083740
- Solyc04g076780
- Solyc12g088110
